A KEGG organism pathway
Organism: Aquincola tertiaricarbonis (Prokaryotes > Bacteria > Betaproteobacteria > Aquincola)
Derived from the reference map by orthology, which does not show that the pathway is active here.

Genes
MW290_19355: 3'-5' exonuclease [K02342; EC 2.7.7.7]
dnaQ (MW290_26330): DNA polymerase III subunit epsilon [K02342; EC 2.7.7.7]
dnaE (MW290_20870): DNA polymerase III subunit alpha [K02337; EC 2.7.7.7]
dnaX (MW290_25020): DNA polymerase III subunit gamma/tau [K02343; EC 2.7.7.7]
MW290_13195: DNA polymerase III subunit delta' [K02341; EC 2.7.7.7]
holA (MW290_29805): DNA polymerase III subunit delta [K02340; EC 2.7.7.7]
MW290_12210: DNA polymerase III subunit chi [K02339; EC 2.7.7.7]
dnaN (MW290_14265): DNA polymerase III subunit beta [K02338; EC 2.7.7.7]
dnaB (MW290_24090): replicative DNA helicase [K02314; EC 5.6.2.3]
dnaG (MW290_24010): DNA primase [K02316; EC 2.7.7.101]
MW290_05015: single-stranded DNA-binding protein [K03111]
ssb (MW290_15145): single-stranded DNA-binding protein [K03111]
MW290_25630: single-stranded DNA-binding protein [K03111]
MW290_24990: ribonuclease HI [K03469; EC 3.1.26.4]
rnhB (MW290_24135): ribonuclease HII [K03470; EC 3.1.26.4]
polA (MW290_17685): DNA polymerase I [K02335; EC 2.7.7.7]
ligA (MW290_19775): NAD-dependent DNA ligase LigA [K01972; EC 6.5.1.2]

Name of this pathway: DNA replication - Aquincola tertiaricarbonis
KEGG pathway ater03030
Class: Genetic Information Processing > Replication and repair
